Mureine biosynthesis in Dickeya dadantii 3937

Genome GCF_000147055.1 (Gammaproteobacteria); 11 of 11 orthologous groups present.

- MurA, UDP-N-acetylglucosamine enolpyruvyl transferase (COG0766; EC 2.5.1.7): DDA3937_RS01595 (WP_013316019.1, 420 aa)
  phosphoenolpyruvate + UDP-N-acetyl-alpha-D-glucosamine = UDP-N-acetyl-3-O-(1-carboxyvinyl)-alpha-D-glucosamine + phosphate
- MurB, UDP-N-acetylmuramate dehydrogenase (COG0812; 1.3.1.98): DDA3937_RS01025 (WP_013315914.1, 345 aa)
  UDP-N-acetyl-alpha-D-muramate + NADP(+) = UDP-N-acetyl-3-O-(1-carboxyvinyl)-alpha-D-glucosamine + NADPH + H(+)
- MurC, UDP-N-acetylmuramate-alanine ligase (COG0773; EC 6.3.2.8): DDA3937_RS18035 (WP_013319463.1, 486 aa), DDA3937_RS18580 (WP_013319577.1, 460 aa)
  UDP-N-acetyl-alpha-D-muramate + L-alanine + ATP = UDP-N-acetyl-alpha-D-muramoyl-L-alanine + ADP + phosphate + H(+)
- MurD, UDP-N-acetylmuramoylalanine-D-glutamate ligase (COG0771; EC 6.3.2.9): DDA3937_RS18050 (WP_013319466.1, 437 aa)
  UDP-N-acetyl-alpha-D-muramoyl-L-alanine + D-glutamate + ATP = UDP-N-acetyl-alpha-D-muramoyl-L-alanyl-D-glutamate + ADP + phosphate + H(+)
- MurE, UDP-N-acetylmuramyl tripeptide synthase (COG0769; EC 6.3.2.13): DDA3937_RS18065 (WP_013319469.1, 494 aa)
  UDP-N-acetyl-alpha-D-muramoyl-L-alanyl-D-glutamate + meso-2,6-diaminopimelate + ATP = UDP-N-acetyl-alpha-D-muramoyl-L-alanyl-gamma-D-glutamyl-meso-2,6-diaminopimelate + ADP + phosphate + H(+)
- MurF, UDP-N-acetylmuramyl pentapeptide synthase (COG0770; EC 6.3.2.10): DDA3937_RS18060 (WP_013319468.1, 453 aa)
  UDP-N-acetyl-alpha-D-muramoyl-L-alanyl-gamma-D-glutamyl-L-lysine + D-alanyl-D-alanine + ATP = UDP-N-acetyl-alpha-D-muramoyl-L-alanyl-gamma-D-glutamyl-L-lysyl-D-alanyl-D-alanine + ADP + phosphate + H(+)
- Rfe, UDP-N-acetylmuramyl pentapeptide phosphotransferase/UDP-N-acetylglucosamine-1-phosphate transferase (COG0472; EC 2.7.8.13): DDA3937_RS18055 (WP_013319467.1, 360 aa), DDA3937_RS20065 (WP_033112131.1, 357 aa)
  UDP-N-acetyl-alpha-D-muramoyl-L-alanyl-gamma-D-glutamyl-L-lysyl-D-alanyl-D-alanine + di-trans,octa-cis-undecaprenyl phosphate = Mur2Ac(oyl-L-Ala-gamma-D-Glu-L-Lys-D-Ala-D-Ala)-di-trans,octa-cis-undecaprenyl diphosphate + UMP
- MurG, UDP-N-acetylglucosamine:LPS N-acetylglucosamine transferase (COG0707; EC 2.4.1.227): DDA3937_RS18040 (WP_013319464.1, 363 aa)
  Mur2Ac(oyl-L-Ala-gamma-D-Glu-L-Lys-D-Ala-D-Ala)-di-trans,octa-cis-undecaprenyl diphosphate + UDP-N-acetyl-alpha-D-glucosamine = beta-D-GlcNAc-(1->4)-Mur2Ac(oyl-L-Ala-gamma-D-Glu-L-Lys-D-Ala-D-Ala)-di-trans,octa-cis-undecaprenyl diphosphate + UDP + H(+)
- MurI, Glutamate racemase (COG0796; EC 5.1.1.3): DDA3937_RS01000 (WP_013315913.1, 290 aa)
  L-glutamate = D-glutamate
- DdlA, D-alanine-D-alanine ligase (COG1181; EC 6.3.2.4): DDA3937_RS03625 (WP_013316436.1, 366 aa), DDA3937_RS09905 (WP_013317764.1, 278 aa)
  2 D-alanine + ATP = D-alanyl-D-alanine + ADP + phosphate + H(+)
- Alr, Alanine racemase (COG0787; EC 5.1.1.1): DDA3937_RS17510 (WP_013319355.1, 358 aa)
  L-alanine = D-alanine
